Organism: Muntiacus reevesi. Proteins placed by automatic annotation (unreviewed entries).

Member: sulfite oxidase (EC 1.8.3.1). Genes: FD755_009989 (A0A5N3XXE7)
  sulfite + O2 + H2O = sulfate + H2O2 [RHEA:24600]

Pathway: sulfur metabolism (energy metabolism) in Muntiacus reevesi.
